Protoporphyrin-IX biosynthesis in Salegentibacter agarivorans

Class: Porphyrin-containing compound metabolism. Proteins placed by automatic annotation (unreviewed entries).

Sub-pathway: 5-aminolevulinate from L-glutamyl-tRNA(Glu)
Step 1 of 2: glutamyl-tRNA reductase (EC 1.2.1.70). Genes: hemA (SAMN04488033_11128, A0A1I2LZA9)
  (S)-4-amino-5-oxopentanoate + tRNA(Glu) + NADP(+) = L-glutamyl-tRNA(Glu) + NADPH + H(+) [RHEA:12344]
Step 2 of 2: glutamate-1-semialdehyde 2,1-aminomutase (EC 5.4.3.8). Genes: hemL (SAMN04488033_107139, A0A1I2LCM4)
  (S)-4-amino-5-oxopentanoate = 5-aminolevulinate [RHEA:14265]

Sub-pathway: coproporphyrinogen-III from 5-aminolevulinate
Step 1 of 4: porphobilinogen synthase (EC 4.2.1.24). Genes: SAMN04488033_11134 (A0A1I2M511)
  2 5-aminolevulinate = porphobilinogen + 2 H2O + H(+) [RHEA:24064]
Step 4 of 4: uroporphyrinogen decarboxylase (EC 4.1.1.37). Genes: hemE (SAMN04488033_11131, A0A1I2M576)
  uroporphyrinogen III + 4 H(+) = coproporphyrinogen III + 4 CO2 [RHEA:19865]

Sub-pathway: protoporphyrinogen-IX from coproporphyrinogen-III (AdoMet route)
Step 1 of 1: coproporphyrinogen dehydrogenase (EC 1.3.98.3). Genes: SAMN04488033_102125 (A0A1I2K9M9)
  coproporphyrinogen III + 2 S-adenosyl-L-methionine = protoporphyrinogen IX + 2 5'-deoxyadenosine + 2 L-methionine + 2 CO2 [RHEA:15425]

Sub-pathway: protoporphyrin-IX from protoporphyrinogen-IX
Step 1 of 1. Genes: SAMN04488033_11122 (A0A1I2LYH2)
  protoporphyrinogen IX + 3 A = protoporphyrin IX + 3 AH2 [RHEA:62000]
